# Phytohormone action > auxin > perception and signal transduction > signal mediator (ARF7/ARF19)

Organism: Spirodela polyrhiza
Source: MapMan bin assignment (MapMan store resource 545)

Genes assigned to this bin (2):
- spipo0g0032200
- spipo12g0063000

Identifier: 11.2.2.4
Parent bin: Phytohormone action > auxin > perception and signal transduction
